# Kosakonia styphnolobii H02

Carbohydrate-active enzymes of this genome, by CAZy family (locus or protein name [GenBank protein]).
Taxonomy ID: 3064532
Lineage: cellular organisms; Bacteria; Pseudomonadati; Pseudomonadota; Gammaproteobacteria; Enterobacterales; Enterobacteriaceae; Kosakonia
Glycoside Hydrolases (GH) in 54 proteins; GlycosylTransferases (GT) in 43 proteins; Polysaccharide Lyases (PL) in 1 proteins; Carbohydrate Esterases (CE) in 3 proteins; Auxiliary Activitys (AA) in 1 proteins; Carbohydrate-Binding Modules (CBM) in 11 proteins

GH1
  Q5705_07875 [WLI78443.1]
  Q5705_04140 (AscB) [WLI77757.1]
  Q5705_16375 [WLI76148.1]
  Q5705_18055 (AscB) [WLI76464.1]
  Q5705_06595 [WLI78216.1]
  Q5705_04830 [WLI77888.1]
  Q5705_16860 [WLI76237.1]
  Q5705_10250 (AscB) [WLI78888.1]
  Q5705_19310 [WLI76688.1]
GH2
  Q5705_09890 [WLI78824.1]
GH3
  Q5705_00355 (NagZ) [WLI79078.1]
  Q5705_04090 (BglX) [WLI77749.1]
  Q5705_00945 [WLI77163.1]
GH4
  Q5705_16555 [WLI76184.1]
  Q5705_15135 [WLI75914.1]
GH8
  Q5705_05825 (BcsZ) [WLI78068.1]
GH13
  Q5705_06030 [WLI78106.1]
  Q5705_02135 (TreY) [WLI77387.1]
GH15
  Q5705_16385 [WLI76150.1]
  Q5705_17955 [WLI76445.1]
GH18+CBM73
  Q5705_11980 [WLI75317.1]
GH20
  Q5705_10925 [WLI75121.1]
  Q5705_07195 [WLI78316.1]
GH23
  Q5705_15285 (MltF) [WLI75944.1]
  Q5705_15565 (EmtA) [WLI75998.1]
  Q5705_19545 (MltC) [WLI76734.1]
  Q5705_13150 (SltY) [WLI75546.1]
GH23+CBM50+CBM50
  Q5705_08915 (MltD) [WLI78643.1]
GH24
  Q5705_10805 [WLI75099.1]
  Q5705_20655 [WLI76945.1]
GH31
  Q5705_06355 (YicI) [WLI78169.1]
  Q5705_07900 [WLI78448.1]
GH37
  Q5705_15550 [WLI75995.1]
  Q5705_05755 [WLI78055.1]
GH43
  Q5705_12680 [WLI75454.1]
GH73
  Q5705_17410 (FlgJ) [WLI76340.1]
  Q5705_00220 (FlgJ) [WLI77031.1]
GH77
  Q5705_05290 (MalQ) [WLI77971.1]
GH88
  Q5705_14340 [WLI75763.1]
GH102
  Q5705_16715 (MltA) [WLI76213.1]
GH103
  Q5705_16295 (MltB) [WLI76132.1]
GH105
  Q5705_15995 [WLI76079.1]
GH154
  Q5705_14330 [WLI75761.1]
GH186
  Q5705_02410 [WLI77438.1]
  Q5705_00070 (MdoG) [WLI79076.1]
GHnc
  Q5705_09560 [WLI78761.1]
  Q5705_06025 [WLI78105.1]
  Q5705_06685 [WLI78232.1]
  Q5705_00305 (YceG) [WLI77047.1]
GT2
  Q5705_06165 [WLI78132.1]
  Q5705_05575 (ArnC) [WLI78978.1]
  Q5705_03670 (fragment) [WLI77668.1]
  Q5705_00625 (WcaA) [WLI79082.1]
  Q5705_03815 (WcaA) [WLI77695.1]
  Q5705_05835 (BcsA) [WLI78070.1]
  Q5705_00845 [WLI77145.1]
  Q5705_03795 (WcaE) [WLI78961.1]
  Q5705_00075 (MdoH) [WLI77002.1]
GT2+GTnc
  Q5705_16245 [WLI76124.1]
GT4
  Q5705_03740 (WcaL) [WLI77682.1]
  Q5705_03665 [WLI77667.1]
  Q5705_06225 (WaaB) [WLI78144.1]
  Q5705_03770 (WcaI) [WLI77687.1]
  Q5705_06235 [WLI78146.1]
GT5
  Q5705_05330 (GlgA) [WLI77979.1]
GT8
  Q5705_09270 [WLI78706.1]
  Q5705_06220 (WaaO) [WLI78143.1]
  Q5705_06215 [WLI78142.1]
GT9
  Q5705_06200 [WLI78139.1]
  Q5705_06185 (RfaF) [WLI78136.1]
  Q5705_06190 (RfaC) [WLI78137.1]
  Q5705_06240 (RfaQ) [WLI78147.1]
GT19
  Q5705_12355 (LpxB) [WLI75391.1]
GT20
  Q5705_16110 (OtsA) [WLI76101.1]
GT26
  Q5705_18965 (WecG) [WLI76628.1]
GT28
  Q5705_12780 (MurG) [WLI75474.1]
GT30
  Q5705_06245 (WaaA) [WLI78148.1]
GT35
  Q5705_05325 (GlgP) [WLI77978.1]
  Q5705_05295 (MalP) [WLI77972.1]
GT51
  Q5705_12510 (MrcB) [WLI75422.1]
  Q5705_15120 (PbpC) [WLI75911.1]
  Q5705_05200 (MrcA) [WLI77954.1]
  Q5705_13605 (MtgA) [WLI75625.1]
GT56
  Q5705_18955 [WLI76626.1]
GT73
  Q5705_06205 (WaaZ) [WLI78140.1]
GT83
  Q5705_05560 (ArnT) [WLI78021.1]
GT119
  Q5705_12785 (FtsW) [WLI75475.1]
  Q5705_06980 (MrdB) [WLI78288.1]
GT120
  Q5705_18960 (WzyE) [WLI76627.1]
GTnc
  Q5705_03805 (WcaC) [WLI77693.1]
  Q5705_03675 [WLI77669.1]
PL22
  Q5705_16925 [WLI76250.1]
CE8
  Q5705_07540 [WLI78378.1]
CE9
  Q5705_07170 (NagA) [WLI78311.1]
CE11
  Q5705_12750 (LpxC) [WLI75468.1]
AA10+CBM5
  Q5705_09545 [WLI78758.1]
CBM34+GH13
  Q5705_09490 (MalZ) [WLI78747.1]
CBM48+GH13
  Q5705_02140 (TreZ) [WLI77388.1]
  Q5705_02130 (GlgX) [WLI77386.1]
  Q5705_05340 (GlgX) [WLI77981.1]
  Q5705_05345 (GlgB) [WLI77982.1]
CBM50
  Q5705_16615 (NlpD) [WLI79049.1]
  Q5705_15895 (MepM) [WLI76060.1]
  Q5705_19245 (ActS) [WLI76676.1]